Gluconeogenesis in Candidatus Bathyarchaeum

Genome GCA_020344315.1 (Other_Archaea); 2 of 6 orthologous groups present.

- PckG, Phosphoenolpyruvate carboxykinase, GTP-dependent (COG1274; EC 4.1.1.32): JSW14_03575 (UCC58991.1, 623 aa)
- SuhB, Archaeal fructose-1,6-bisphosphatase (COG0483; EC 3.1.3.11): JSW14_02330 (UCC58770.1, 271 aa)
Not found in this genome: PpsA (COG0574), PckA (COG1866), Fbp (COG0158), FbpC (COG3855)
